Organism: Iningainema tapete BLCC-T55. Proteins placed by automatic annotation (unreviewed entries).

Sub-pathway: heme O from protoheme
Step 1 of 1: heme o synthase (EC 2.5.1.141). Genes: ctaB (ICL16_36915, A0A8J7BZE5)
  heme b + (2E,6E)-farnesyl diphosphate + H2O = Fe(II)-heme o + diphosphate [RHEA:28070]

Pathway: heme O biosynthesis (porphyrin-containing compound metabolism) in Iningainema tapete BLCC-T55.
